Acetyl-CoA biosynthesis in Aerococcus sanguinicola

Class: Metabolic intermediate biosynthesis. Proteins placed by automatic annotation (unreviewed entries).

Sub-pathway: acetyl-CoA from acetate
Step 1 of 2: acetate kinase (EC 2.7.2.1). Genes: ackA (AWM72_00810, A0A0X8FA33)
  acetate + ATP = acetyl phosphate + ADP [RHEA:11352]
